L-serine biosynthesis in Chytriomyces confervae

Class: Amino-acid biosynthesis. Proteins placed by automatic annotation (unreviewed entries).

Sub-pathway: L-serine from 3-phospho-D-glycerate
Step 2 of 3: phosphoserine transaminase (EC 2.6.1.52). Genes: SER1 (CcCBS67573_g09633, A0A507DQL0), SER1 (CcCBS67573_g09369, A0A507DXX1)
  O-phospho-L-serine + 2-oxoglutarate = 3-phosphooxypyruvate + L-glutamate [RHEA:14329]
  4-(phosphooxy)-L-threonine + 2-oxoglutarate = (R)-3-hydroxy-2-oxo-4-phosphooxybutanoate + L-glutamate [RHEA:16573]
